Gene set: KEGG_UBIQUITIN-CONJUGATING_ENZYME_E2_S
Species: Populus trichocarpa
Database: PlantGSEA
Description: ubiquitin-conjugating enzyme E2 S

Genes (2):
Potri.016G024800, Potri.006G026900
